D-ribose degradation in Ruania alba

Class: Carbohydrate metabolism. Proteins placed by automatic annotation (unreviewed entries).

Sub-pathway: D-ribose 5-phosphate from beta-D-ribopyranose
Step 1 of 2: D-ribose pyranase (EC 5.4.99.62). Genes: rbsD (SAMN04488554_0729, A0A1H5DMB0)
  beta-D-ribopyranose = beta-D-ribofuranose [RHEA:25432]
Step 2 of 2: ribokinase (EC 2.7.1.15). Genes: rbsK (SAMN04488554_0433, A0A1H5CPC7), rbsK (SAMN04488554_0730, A0A1H5DMF2), rbsK (SAMN04488554_3321, A0A1H5MDZ0), rbsK (SAMN04488554_3355, A0A1H5MFZ8)
  D-ribose + ATP = D-ribose 5-phosphate + ADP + H(+) [RHEA:13697]
